# Predicted complex CYP8B1-ITPK1-SGCE-SLC45A4 and others
Organism: Homo sapiens
Complex Portal accession: CPX-22189

Components:
SGCE (Epsilon-sarcoglycan, UniProt O43556)
UNC5C (Netrin receptor UNC5C, UniProt O95185)
TACSTD2 (Tumor-associated calcium signal transducer 2, UniProt P09758)
ITPK1 (Inositol-tetrakisphosphate 1-kinase, UniProt Q13572)
SLC45A4 (Polyamine-transporter SLC45A4, UniProt Q5BKX6)
CYP8B1 (7-alpha-hydroxycholest-4-en-3-one 12-alpha-hydroxylase, UniProt Q9UNU6)

hu.MAP: huMAP3_14095.1
Evidence: machine learning method evidence used in automatic assertion (ECO:0008004)